Organism: Solanum tuberosum
Source: MapMan bin assignment (PLAZA 5.0)

Basal transcription factor (8):
LOC102586954, LOC102585592, PGSC0003DMG402006783, LOC102585657, PGSC0003DMG400026491, LOC102599838, PGSC0003DMG400004084, LOC102599083

Transcription factor (34):
- LOC102579849 (uncharacterized LOC102579849)
- LOC102585837 (uncharacterized LOC102585837)
- LOC102586135 (uncharacterized LOC102586135)
- LOC102586721 (uncharacterized LOC102586721)
- LOC102586840 (uncharacterized LOC102586840)
- LOC102587183 (uncharacterized LOC102587183)
- LOC102587512 (uncharacterized LOC102587512)
- LOC102587837 (uncharacterized LOC102587837)
- LOC102588163 (uncharacterized LOC102588163)
- LOC102588461 (uncharacterized LOC102588461)
- LOC102589903 (uncharacterized LOC102589903)
- LOC102589966 (uncharacterized LOC102589966)
- LOC102590065 (uncharacterized LOC102590065)
- LOC102591340 (uncharacterized LOC102591340)
- LOC102592200 (uncharacterized LOC102592200)
- LOC102593486 (uncharacterized LOC102593486)
- LOC102598612 (uncharacterized LOC102598612)
- LOC102599415 (uncharacterized LOC102599415)
- LOC102600438 (uncharacterized LOC102600438)
- LOC102600859 (uncharacterized LOC102600859)
- LOC102604575 (uncharacterized LOC102604575)
- LOC102605440 (uncharacterized LOC102605440)
- LOC107058496 (uncharacterized LOC107058496)
- PGSC0003DMG400006304
- PGSC0003DMG400007874
- PGSC0003DMG400014973
- PGSC0003DMG400018453
- PGSC0003DMG400027537
- PGSC0003DMG400027559
- PGSC0003DMG400027560
- PGSC0003DMG400029310
- PGSC0003DMG400031415
- PGSC0003DMG400035474
- PGSC0003DMG401029813

MapMan bin: RNA biosynthesis > organelle machinery > transcriptional regulation
Identifier: 15.6.2
Parent bin: RNA biosynthesis > organelle machinery
Child terms with annotated genes: RNA biosynthesis > organelle machinery > transcriptional regulation > basal transcription factor (Sigma) (8); RNA biosynthesis > organelle machinery > transcriptional regulation > transcription factor (mTERF) (34)
